Pathway: Base excision repair - Bartonella machadoae
KEGG pathway bmac03410
Organism: Bartonella machadoae (Prokaryotes > Bacteria > Alphaproteobacteria > Bartonella)
Projected from a reference pathway through KEGG orthologs, so not all of it need apply to this organism.
Class: Genetic Information Processing > Replication and repair

Base excision repair (BER) is the predominant DNA damage repair pathway for the processing of small base lesions, derived from oxidation and alkylation damages. BER is normally defined as DNA repair initiated by lesion-specific DNA glycosylases and completed by either of the two sub-pathways: short-patch BER where only one nucleotide is replaced and long-patch BER where 2-13 nucleotides are replaced. Each sub-pathway of BER relies on the formation of protein complexes that assemble at the site of the DNA lesion and facilitate repair in a coordinated fashion. This process of complex formation appears to provide an increase in specificity and efficiency to the BER pathway, thereby facilitating the maintenance of genome integrity by preventing the accumulation of highly toxic repair intermediates.

Genes:
- nth (LNM86_12540): endonuclease III [K10773; EC 3.2.2.-, 4.2.99.18]
- mutY (LNM86_03280): A/G-specific adenine glycosylase [K03575; EC 3.2.2.31]
- mutM (LNM86_01455): bifunctional DNA-formamidopyrimidine glycosylase/DNA-(apurinic or apyrimidinic site) lyase [K10563; EC 3.2.2.23, 4.2.99.18]
- LNM86_04095: DNA-3-methyladenine glycosylase I [K01246; EC 3.2.2.20]
- LNM86_02680: uracil-DNA glycosylase [K21929; EC 3.2.2.27]
- LNM86_02770: uracil-DNA glycosylase [K21929; EC 3.2.2.27]
- xth (LNM86_04795): exodeoxyribonuclease III [K01142; EC 3.1.11.2]
- LNM86_11085: exodeoxyribonuclease III [K01142; EC 3.1.11.2]
- polA (LNM86_12095): DNA polymerase I [K02335; EC 2.7.7.7]
- recJ (LNM86_07785): single-stranded-DNA-specific exonuclease RecJ [K07462; EC 3.1.-.-]
- ligA (LNM86_08485): NAD-dependent DNA ligase LigA [K01972; EC 6.5.1.2]
